# Glycine Biosynthesis (SMP0392117, PW401772)

Organism: [Clostridium] symbiosum WAL-14163
Category: Metabolite Pathway / Metabolic
Propagated by homology from SMP0000828

## Description
Glycine biosynthesis is dependent on L-serine. L-serine is enters the cell through transporters (serine / threonine:H+ symporter TdcC, serine/threonine: Na symporter , serine:H+ symporter SdaC) and then proceeds through reversible reaction with a tetrahydrofolic acid through a serine hydroxymethyltransferase enzyme in order to produce glycine, 5,10-methylene tetrahydrofolate and water. 5,10-methylene tetrahydrofolate is a major source of one-carbon units used in other metabolic pathways.

## Compounds and other labels in the diagram
5,10-Methylene-THF; Glycine; Hydrogen Ion; L-Serine; Sodium; Tetrahydrofolic acid; Water